beta-Alanine metabolism - Nicrophorus vespilloides (burying beetle)
KEGG pathway nvl00410
Organism: Nicrophorus vespilloides (burying beetle) (Eukaryotes > Animals > Insects > Coleoptera)
Derived from the reference map by orthology, which does not show that the pathway is active here.
Class: Metabolism > Metabolism of other amino acids

## Malonate semialdehyde pathway, propanoyl-CoA => acetyl-CoA (module M00013, complete in this genome)
(1) Propanoyl-CoA <=> Propenoyl-CoA. Electron-transferring flavoprotein + Propanoyl-CoA <=> Reduced electron-transferring flavoprotein + Propenoyl-CoA (R04432, EC 1.3.8.1). Catalysed by butyryl-CoA dehydrogenase: Arc42 (108564815).
(2) Propenoyl-CoA <=> 3-Hydroxypropionyl-CoA. 3-Hydroxypropionyl-CoA <=> Propenoyl-CoA + H2O (R03045, EC 4.2.1.17). Catalysed by enoyl-CoA hydratase: Echs1 (108560585); enoyl-CoA hydratase / long-chain 3-hydroxyacyl-CoA dehydrogenase: Mtpalpha (108558831).
(3) 3-Hydroxypropionyl-CoA <=> 3-Hydroxypropanoate. 3-Hydroxypropanoate + CoA <=> 3-Hydroxypropionyl-CoA + H2O (R03158, EC 3.1.2.4). Catalysed by 3-hydroxyisobutyryl-CoA hydrolase: 108561023.
(4) 3-Hydroxypropanoate <=> 3-Oxopropanoate. 3-Hydroxypropanoate + NAD+ <=> 3-Oxopropanoate + NADH + H+ (R01608, EC 1.1.1.59). Catalysed by 3-hydroxyisobutyrate/3-hydroxypropionate dehydrogenase: 108562456.
(5) 3-Oxopropanoate => Acetyl-CoA. 3-Oxopropanoate + CoA + NAD+ <=> Acetyl-CoA + CO2 + NADH + H+ (R00705, EC 1.2.1.18, 1.2.1.27). Catalysed by malonate-semialdehyde dehydrogenase (acetylating) / methylmalonate-semialdehyde dehydrogenase: 108567171. Alternatively: 3-Oxopropanoate + CoA + NADP+ <=> Acetyl-CoA + CO2 + NADPH + H+ (R00706, EC 1.2.1.18). Catalysed by malonate-semialdehyde dehydrogenase (acetylating) / methylmalonate-semialdehyde dehydrogenase: 108567171.

## Pyrimidine degradation, uracil => beta-alanine, thymine => 3-aminoisobutanoate (module M00046, complete in this genome)
(1) Uracil <=> 5,6-Dihydrouracil. 5,6-Dihydrouracil + NADP+ <=> Uracil + NADPH + H+ (R00978, EC 1.3.1.2). Catalysed by dihydropyrimidine dehydrogenase (NADP+): su(r) (108558313).
(2) 5,6-Dihydrouracil <=> 3-Ureidopropionate. 5,6-Dihydrouracil + H2O <=> 3-Ureidopropionate (R02269, EC 3.5.2.2). Catalysed by dihydropyrimidinase: CRMP (108568743).
(3) 3-Ureidopropionate <=> beta-Alanine. 3-Ureidopropionate + H2O <=> beta-Alanine + CO2 + Ammonia (R00905, EC 3.5.1.6). Catalysed by beta-ureidopropionase: 108561329.
(4) New starting compound: Thymine => (R)-5,6-Dihydrothymine. (R)-5,6-Dihydrothymine + NADP+ <=> Thymine + NADPH + H+ (R01415, EC 1.3.1.2). Catalysed by dihydropyrimidine dehydrogenase (NADP+): su(r).
(5) (R)-5,6-Dihydrothymine => (R)-3-Ureidoisobutyrate. (R)-5,6-Dihydrothymine + H2O <=> (R)-3-Ureidoisobutyrate (R03055, EC 3.5.2.2). Catalysed by dihydropyrimidinase: CRMP.
(6) (R)-3-Ureidoisobutyrate => (R)-3-Amino-2-methylpropanoate. (R)-3-Ureidoisobutyrate + H2O <=> (R)-3-Amino-2-methylpropanoate + CO2 + Ammonia (R04666, EC 3.5.1.6). Catalysed by beta-ureidopropionase: 108561329.

## Further reactions
  beta-Alanine <=> 3-Oxopropanoate. beta-Alanine + 2-Oxoglutarate <=> 3-Oxopropanoate + L-Glutamate (R00908, EC 2.6.1.19). Catalysed by 4-aminobutyrate aminotransferase / (S)-3-amino-2-methylpropionate transaminase: 108563044.
  Carnosine => beta-Alanine + L-Histidine. Carnosine + H2O <=> beta-Alanine + L-Histidine (R01166, EC 3.4.13.18). Catalysed by cytosolic nonspecific dipeptidase: Cndp2 (108560640), 108566235.
  L-Aspartate => beta-Alanine. L-Aspartate <=> beta-Alanine + CO2 (R00489, EC 4.1.1.11, 4.1.1.15). Catalysed by glutamate decarboxylase: 108569524; sulfinoalanine decarboxylase / aspartate 1-decarboxylase: 108557224, b (108558385), 108565547.
  Spermine => Spermidine + 3-Aminopropanal. Spermine + Oxygen + H2O <=> Spermidine + 3-Aminopropanal + Hydrogen peroxide (R09076, EC 1.5.3.16). Catalysed by spermine oxidase: 108565410, 108568645, 108568833.
  3-Aminopropanal => beta-Alanine. 3-Aminopropanal + NAD+ + H2O <=> beta-Alanine + NADH + H+ (R00904, EC 1.2.1.3). Catalysed by aldehyde dehydrogenase (NAD+): 108566612, 108566979, 108569720; aldehyde dehydrogenase family 7 member A1: Aldh7A1 (108564650).
  4-Aminobutyraldehyde => 4-Aminobutanoate. 4-Aminobutyraldehyde + NAD+ + H2O <=> 4-Aminobutanoate + NADH + H+ (R02549, EC 1.2.1.3). Catalysed by aldehyde dehydrogenase (NAD+): 108566612, 108566979, 108569720; aldehyde dehydrogenase family 7 member A1: Aldh7A1.

## Other genes on the map
  ACOX1 (108556617): probable peroxisomal acyl-coenzyme
  108558200: peroxisomal acyl-coenzyme
  108558578: peroxisomal acyl-coenzyme
  108558579: peroxisomal acyl-coenzyme
  108561366: peroxisomal acyl-coenzyme

## Modules complete in this genome
  Pyrimidine degradation, uracil => beta-alanine, thymine => 3-aminoisobutanoate (M00046)
  Malonate semialdehyde pathway, propanoyl-CoA => acetyl-CoA (M00013)
